Ascorbate and aldarate metabolism in Salmo salar
Subsystem of 8030 (GEMsforTrophicLevels), a genome-scale metabolic model of Salmo salar. It holds 16 reactions and 19 genes.

1. HMR_6393
   hydroxide + monodehydroascorbate -> dehydroascorbic acid + H2O  (cytosol)
   Evidence: PMID 11160563

2. HMR_6394, EC 1.8.5.-
   ascorbate + lipoic acid <-> dehydroascorbic acid + dihydrolipoate  (cytosol)
   Evidence: PMID 11160563

3. HMR_6396
   dehydroascorbic acid + H+ + NADPH -> ascorbate + NADP+  (cytosol)
   Genes: glrx2 or ENSSSAG00000049243 or ENSSSAG00000065968 or glrx1

4. HMR_8619
   ascorbate + 2 H+ + 2 O2- -> dehydroascorbic acid + 2 H2O2  (cytosol)

5. HMR_8620
   dehydroascorbic acid + 2 GSH -> ascorbate + GSSG  (cytosol)

6. HMR_8621
   dehydroascorbic acid + H2O -> 2,3-diketo-L-gulonate  (cytosol)

7. HMR_8622
   2,3-diketo-L-gulonate + H2O -> CO2 + L-lyxonate  (cytosol)

8. HMR_8623
   2,3-diketo-L-gulonate + H2O -> CO2 + L-xylonate  (cytosol)

9. HMR_8624
   2,3-diketo-L-gulonate + H2O2 -> 2 H+ + oxalate + threonate  (cytosol)

10. HMR_8625
   2,3-diketo-L-gulonate + H2O -> H+ + L-erythrulose + oxalate  (cytosol)

11. HMR_6405, EC 3.1.1.13
   H2O + lipoyllysine <-> lipoic acid + lysine  (cytosol)
   Genes: LOC100136561 or LOC106563237 or lich or LOC106578958
   Evidence: PMID 2502979

12. HMR_8345
   D-glucurono-6,3-lactone + H2O <-> glucuronate + H+  (endoplasmic reticulum)

13. HMR_8346
   H2O + L-gulono-1,4-lactone <-> H+ + L-gulonate  (endoplasmic reticulum)
   Genes: ENSSSAG00000008148 or ENSSSAG00000017401

14. HMR_8348
   D-glucurono-6,3-lactone + H+ + NADPH <-> L-gulono-1,4-lactone + NADP+  (cytosol)

15. HMR_8349, EC 1.2.1.3
   D-glucurono-6,3-lactone + 2 H2O + NAD+ -> D-glucarate + 3 H+ + NADH  (cytosol)
   Genes: ENSSSAG00000004389 or aldh7a1 or LOC106581512 or aldh3a2b or LOC106578507 or aldh9a1a.1 or ENSSSAG00000051520 or al3a2 or aldh3a2

16. ATP:D-glucuronate 1-phosphotransferase (R01476), EC 2.7.1.43
   ATP + glucuronate <-> ADP + D-glucuronate 1-phosphate  (cytosol)